MapMan bin: Chromatin organisation > post-translational histone modification > PRC1 bifunctional histone ubiquitination and methylation reader complex > core components > modification writer component BMI1
Species: Zostera marina
Database: MapMan bin assignment (PLAZA 5.0)
Identifier: 12.3.6.1.1
Parent bin: Chromatin organisation > post-translational histone modification > PRC1 bifunctional histone ubiquitination and methylation reader complex > core components

Genes assigned to this bin (2):
- Zosma05g22660
- Zosma06g23960
